FAD biosynthesis in Selenomonas sputigena ATCC 35185

Class: Cofactor biosynthesis. Proteins placed by automatic annotation (unreviewed entries).

Sub-pathway: FAD from FMN
Step 1 of 1: FAD synthase (EC 2.7.7.2); riboflavin kinase (EC 2.7.1.26). Genes: Selsp_1148 (C9LTT4)
  FMN + ATP + H(+) = FAD + diphosphate [RHEA:17237]
  riboflavin + ATP = FMN + ADP + H(+) [RHEA:14357]
